# Motor proteins - Takifugu flavidus (sansaifugu)
KEGG pathway tfs04814
Organism: Takifugu flavidus (sansaifugu) (Eukaryotes > Animals > Fishes > other Teleostei)
The steps and any description are KEGG's general ones. This genome's genes are matched to them by orthology.
Class: Cellular Processes > Cell motility

Genes
- dctn1b (130513305): dynactin subunit 1 isoform X1 [K04648]
- 130522391: dynactin subunit 1-like isoform X1 [K04648]
- actb2 (130514712): actin, cytoplasmic 2 [K05692]
- 130525969: actin, cytoplasmic 3 [K05692]
- actb1 (130526869): actin, cytoplasmic 1 [K05692]
- myl1 (130529747): myosin light chain 1 [K05738]
- 130520196: troponin C, slow skeletal and cardiac muscles [K05865]
- tnnc1a (130529844): troponin C, slow skeletal and cardiac muscles [K05865]
- 130513019: tubulin alpha-1B chain-like [K07374]
- 130522041: tubulin alpha-1A chain-like [K07374]
- 130522906: tubulin alpha chain-like [K07374]
- 130523291: tubulin alpha chain-like [K07374]
- 130529737: tubulin alpha-1C chain-like isoform X1 [K07374]
- 130529759: tubulin alpha-1C chain-like isoform X1 [K07374]
- 130529760: tubulin alpha-1C chain-like [K07374]
- 130529761: tubulin alpha-1C chain-like [K07374]
- 130529776: tubulin alpha chain [K07374]
- 130529777: tubulin alpha chain isoform X1 [K07374]
- tuba5 (130530730): tubulin alpha 5 [K07374]
- 130533643: tubulin alpha chain [K07374]
- 130533649: tubulin alpha chain-like [K07374]
- 130533656: tubulin alpha chain-like [K07374]
- 130539701: tubulin alpha-1B chain-like [K07374]
- 130540269: tubulin alpha-1C chain-like [K07374]
- 130513093: tubulin beta chain-like [K07375]
- tubb6 (130514146): tubulin, beta 6 class V [K07375]
- tubb1 (130524038): tubulin beta-1 chain [K07375]
- 130525932: tubulin beta-1 chain [K07375]
- tubb5 (130532975): tubulin beta-5 chain [K07375]
- 130538679: tubulin beta-2A chain [K07375]
- 130540314: tubulin beta chain-like [K07375]
- myo3a (130513804): myosin-IIIa isoform X1 [K08834; EC 2.7.11.1]
- myo3b (130532330): myosin-IIIb isoform X1 [K08834; EC 2.7.11.1]
- 130518392: tropomyosin alpha-3 chain-like [K09290]
- 130532125: tropomyosin alpha-4 chain-like [K09290]
- myl2a (130524329): myosin regulatory light chain 2a [K10351]
- myl2b (130525264): myosin, light chain 2b, regulatory, cardiac, slow isoform X1 [K10351]
- 130514682: myosin-11-like [K10352]
- 130515581: myosin-9-like isoform X1 [K10352]
- 130515585: myosin-10 isoform X1 [K10352]
- 130527270: myosin-10-like isoform X1 [K10352]
- 130527867: myosin-9-like isoform X1 [K10352]
- myh11a (130527956): myosin-11a isoform X1 [K10352]
- myo1ea (130514455): unconventional myosin-Ie isoform X1 [K10356]
- myo1hb (130516926): unconventional myosin-Ih isoform X1 [K10356]
- myo1g (130518035): unconventional myosin-Ig isoform X1 [K10356]
- myo1b (130524218): unconventional myosin-Ib isoform X1 [K10356]
- myo1ha (130525573): unconventional myosin-Ih isoform X1 [K10356]
- myo1f (130528383): unconventional myosin-If [K10356]
- myo1eb (130533253): myosin IEb [K10356]
- 130534583: unconventional myosin-Ic-like isoform X1 [K10356]
- myo1d (130536247): unconventional myosin-Id isoform X1 [K10356]
- myo1ca (130537692): unconventional myosin-Ic isoform X1 [K10356]
- 130517343: myosin V [K10357]
- myo5aa (130519720): myosin V [K10357]
- si:dkey-110c1.10 (130528683): myosin V [K10357]
- myo5c (130535852): myosin V [K10357]
- 130536578: myosin V [K10357]
- myo6a (130515686): myosin VIa isoform X1 [K10358]
- myo6b (130540256): myosin VIb isoform X1 [K10358]
- myo7aa (130535529): myosin VIIa [K10359]
- myo7ab (130537094): myosin VIIa [K10359]
- myo9aa (130513866): myosin IX [K10360]
- myo9bl (130528349): myosin IX [K10360]
- myo15aa (130515276): unconventional myosin-XV [K10361]
- myo15b (130516044): unconventional myosin-XV isoform X1 [K10361]
- myo15ab (130526911): unconventional myosin-XV [K10361]
- 130530551: F-actin-capping protein subunit alpha-1-like [K10364]
- 130535962: F-actin-capping protein subunit alpha-2 [K10364]
- capzb (130524051): F-actin-capping protein subunit beta isoform X1 [K10365]
- tnnt1 (130515059): troponin T, slow skeletal muscle [K10372]
- 130523971: troponin T, slow skeletal muscle [K10372]
- 130521562: tropomyosin alpha-1 chain isoform X1 [K10373]
- tpm1 (130535699): tropomyosin alpha-1 chain isoform X1 [K10373]
- tpm2 (130516736): tropomyosin 2 [K10374]
- tpm4a (130529355): tropomyosin 4 [K10375]
- 130538593: tropomyosin 4 [K10375]
- tubg1 (130514985): tubulin gamma-1 chain [K10389]
- tubd1 (130535304): tubulin delta chain [K10390]
- tube1 (130516641): tubulin epsilon chain isoform X1 [K10391]
- 130520519: kinesin family member 1 [K10392]
- 130528433: kinesin family member 1 [K10392]
- kif1b (130529501): kinesin family member 1 [K10392]
- kif1ab (130538447): kinesin family member 1 [K10392]
- 130517056: kinesin-like protein KIF2A [K10393]
- kif2a (130525744): kinesin-like protein KIF2A isoform X1 [K10393]
- 130526402: kinesin-like protein KIF24 [K10393]
- kif2c (130539530): kinesin-like protein KIF2C isoform X1 [K10393]
- 130530930: kinesin family member 3A [K10394]
- 130530931: kinesin family member 3A [K10394]
- kif4 (130538084): kinesin family member 4 [K10395]
- 130513786: kinesin-1 heavy chain-like isoform X1 [K10396; EC 5.6.1.3]
- kif5ab (130523853): kinesin heavy chain isoform X1 [K10396; EC 5.6.1.3]
- kif5aa (130530530): kinesin family member 5Aa isoform X1 [K10396; EC 5.6.1.3]
- 130536716: kinesin heavy chain-like [K10396; EC 5.6.1.3]
- 130538398: kinesin-1 heavy chain isoform X1 [K10396; EC 5.6.1.3]
- 130540058: kinesin family member 6/9 [K10397]
- kif11 (130533920): kinesin-like protein KIF11 isoform X1 [K10398]
- kif15 (130539830): kinesin family member 15 [K10400]
- kif18a (130517993): kinesin family member 18A [K10401]
- 130513424: kinesin-like protein KIF20A isoform X1 [K10402]
- 130513425: kinesin-like protein KIF20A [K10402]
- kif20ba (130534121): kinesin-like protein KIF20B isoform X1 [K10402]
- 130535800: kinesin-like protein KIF20A [K10402]
- kif20a (130537419): kinesin-like protein KIF20A [K10402]
- kif22 (130531371): kinesin family member 22 [K10403]
- kif26ba (130514915): kinesin family member 26 [K10404]
- 130516559: kinesin family member 26 [K10404]
- kif26ab (130540141): kinesin family member 26 [K10404]
- kifc1 (130518540): kinesin-like protein KIFC1 [K10405; EC 5.6.1.4]
- kifc3 (130519910): kinesin family member C2/C3 [K10406]
- si:ch211-257p13.3 (130532371): kinesin family member C2/C3 [K10406]
- 130535759: kinesin family member C2/C3 [K10406]
- klc2 (130523329): kinesin light chain [K10407]
- 130533938: kinesin light chain [K10407]
- klc3 (130534613): kinesin light chain [K10407]
- klc1a (130540134): kinesin light chain [K10407]
- 130525914: dynein axonemal heavy chain [K10408]
- 130525957: dynein axonemal heavy chain [K10408]
- dnah12 (130530387): dynein axonemal heavy chain [K10408]
- dnah10 (130531912): dynein axonemal heavy chain [K10408]
- dnah5 (130532476): dynein axonemal heavy chain [K10408]
- 130538166: dynein axonemal heavy chain [K10408]
- dnah9l (130538419): dynein axonemal heavy chain [K10408]
- dnah3 (130539108): dynein axonemal heavy chain [K10408]
- dnai1.2 (130524591): dynein axonemal intermediate chain 1 [K10409]
- dnal1 (130516646): dynein axonemal light chain 1 [K10411]
- 130526909: dynein axonemal light chain 4 [K10412]
- dync1h1 (130513079): cytoplasmic dynein 1 heavy chain 1 [K10413]
- dync2h1 (130535553): cytoplasmic dynein 2 heavy chain 1 isoform X1 [K10414]
- dync1i1a (130517840): cytoplasmic dynein 1 intermediate chain 1 isoform X1 [K10415]
- dync1i2a (130537772): dynein, cytoplasmic 1, intermediate chain 2a isoform X1 [K10415]
- 130538580: dynein, cytoplasmic 1, intermediate chain 2a-like isoform X1 [K10415]
- dync1li1 (130517986): cytoplasmic dynein 1 light intermediate chain 1 [K10416]
- dync1li2 (130521835): LOW QUALITY PROTEIN: cytoplasmic dynein 1 light intermediate chain 2 [K10416]
- dync2li1 (130534358): cytoplasmic dynein 2 light intermediate chain 1 isoform X1 [K10417]
- dynll2a (130534877): dynein, light chain, LC8-type 2a [K10418]
- dynlrb1 (130524951): dynein light chain roadblock-type [K10419]
- 130536220: dynein light chain roadblock-type [K10419]
- dynlt1b (130516627): dynein light chain Tctex-type 1 isoform X1 [K10420]
- dctn2 (130524413): dynactin subunit 2 [K10424]
- dctn3 (130532160): dynactin subunit 3 [K10425]
- dctn4 (130530858): dynactin subunit 4 isoform X1 [K10426]
- dctn5 (130514433): dynactin subunit 5 [K10427]
- 130522977: dynactin subunit 6-like [K10428]
- 130527338: dynactin subunit 6-like [K10428]
- dnai2b (130518426): dynein axonemal intermediate chain 2 [K11143]
- cenpe (130538069): LOW QUALITY PROTEIN: centromere-associated protein E [K11498]
- 130530468: troponin C, skeletal muscle [K12042]
- tnnc2.2 (130530483): troponin C, skeletal muscle [K12042]
- 130535791: troponin I, fast skeletal muscle-like [K12043]
- tnnt2c (130519150): troponin T, cardiac muscle [K12045]
- tnnt2a (130530604): troponin T, cardiac muscle [K12045]
- tnnt2d (130535773): troponin T, cardiac muscle [K12045]
- 130518867: troponin T, fast skeletal muscle-like isoform X1 [K12046]
- acta2 (130540373): actin, aortic smooth muscle isoform X1 [K12313]
- 130513176: actin, alpha cardiac muscle [K12314]
- actc1a (130516000): actin, alpha cardiac muscle 1a [K12314]
- acta1b (130518401): actin alpha 1, skeletal muscle b [K12314]
- 130527494: actin, alpha cardiac muscle [K12314]
- 130527539: actin, alpha anomalous [K12314]
- 130539647: actin, alpha skeletal muscle B [K12314]
- myo10l3 (130528936): myosin X [K12559]
- myo10 (130538779): myosin X [K12559]
- myo10l1 (130540387): myosin X [K12559]
- myl13 (130538335): myosin, light chain 13 isoform X1 [K12749]
- cmlc1 (130517139): cardiac myosin light chain-1 [K12750]
- myl6 (130524335): myosin light polypeptide 6 [K12751]
- zgc:153867 (130530090): myosin light polypeptide 6 isoform X1 [K12751]
- myl7 (130525358): myosin regulatory light chain 7 [K12754]
- myl9b (130524887): myosin regulatory light polypeptide 9b [K12755]
- myl12.1 (130513661): myosin, light chain 12, genome duplicate 1 [K12757]
- myl12.2 (130538313): myosin, light chain 12, genome duplicate 2 [K12757]
- mylpfa (130515306): myosin regulatory light chain 2, skeletal muscle [K12758]
- mylpfb (130531922): myosin regulatory light chain 2, skeletal muscle [K12758]
- stard9 (130539755): stAR-related lipid transfer protein 9 [K16491]
- hook3 (130517474): protein Hook homolog 3 isoform X1 [K16536]
- 130520716: LOW QUALITY PROTEIN: protein Hook homolog 3-like [K16536]
- actr1b (130517322): actin related protein 1B [K16575]
- actr10 (130515719): actin-related protein 10 [K16576]
- bicdl1 (130525256): BICD family-like cargo adapter 1 isoform X1 [K16756]
- si:ch211-235m3.5 (130535398): BICD family-like cargo adapter 1 [K16756]
- bicdl2 (130537686): BICD family-like cargo adapter 2 [K16756]
- 130515572: kinesin-like protein KIF23 isoform X1 [K17387]
- 130535740: kinesin-like protein KIF23 isoform X1 [K17387]
- 130536213: kinesin-like protein KIF23 isoform X1 [K17387]
- myo16 (130526819): myosin XVI [K17481]
- 130539249: myosin-7-like isoform X1 [K17751]
- 130515683: kinesin family member 13 [K17914]
- kif13ba (130521918): kinesin family member 13 [K17914]
- kif13a (130533122): kinesin family member 13 [K17914]
- kif14 (130529277): kinesin family member 14 [K17915]
- kif16ba (130527391): kinesin-like protein KIF16B isoform X1 [K17916]
- kif16bb (130534363): uncharacterized protein kif16bb isoform X1 [K17916]
- kif25 (130515742): kinesin family member 25 [K18627]
- kif7 (130518153): kinesin-like protein kif7 [K18806]
- kif3b (130529607): kinesin family member 3B [K20196]
- 130519291: kinesin family member 21 [K24185]
- kif21b (130524096): kinesin family member 21 [K24185]
- kif21a (130536531): kinesin family member 21 [K24185]
- 130524121: myosin heavy chain, fast skeletal muscle-like [K24220]
- dnai3 (130528887): dynein axonemal intermediate chain 3 [K24722]
- dnai4 (130539117): dynein axonemal intermediate chain 4 [K24723]
- 130538618: kinesin-associated protein 3 [K25388]
- dynlt5 (130538841): dynein light chain Tctex-type 5 [K25421]
- 130537997: myosin XIX [K25838]
- 130524735: kinesin family member 19 [K26157]
